Galactose metabolism in Oryza nivara

Class: Carbohydrate metabolism. Proteins placed by automatic annotation (unreviewed entries).

Member: UDP-glucose 4-epimerase (EC 5.1.3.2). Genes: ONIVA05G30030 (A0A0E0HJC2), ONIVA10G00170 (A0A0E0INT2)
  UDP-alpha-D-glucose = UDP-alpha-D-galactose [RHEA:22168]
Other members. Genes: ONIVA04G24490 (A0A0E0H618), ONIVA08G01770 (A0A0E0I6U6), ONIVA09G18160 (A0A0E0IMM5)
